L-isoleucine biosynthesis in Bacillus mesophilum

Class: Amino-acid biosynthesis. Proteins placed by automatic annotation (unreviewed entries).

Sub-pathway: 2-oxobutanoate from L-threonine
Step 1 of 1: threonine ammonia-lyase (EC 4.3.1.19). Genes: ilvA (F7732_05645, A0A7V7UVQ4)
  L-threonine = 2-oxobutanoate + NH4(+) [RHEA:22108]

Sub-pathway: L-isoleucine from 2-oxobutanoate
Step 1 of 4: acetolactate synthase (EC 2.2.1.6). Genes: ilvB (F7732_08600, A0A7V7RNL9), ilvN (F7732_08595, A0A7V7RNP1)
  2 pyruvate + H(+) = (2S)-2-acetolactate + CO2 [RHEA:25249]
Step 2 of 4: ketol-acid reductoisomerase (NADP(+)) (EC 1.1.1.86); ketol-acid reductoisomerase [NAD(P)(+)] (EC 1.1.1.383). Genes: ilvC (F7732_08590, A0A7V7RNS4)
  (2R)-2,3-dihydroxy-3-methylbutanoate + NADP(+) = (2S)-2-acetolactate + NADPH + H(+) [RHEA:22068]
  (2R,3R)-2,3-dihydroxy-3-methylpentanoate + NADP(+) = (S)-2-ethyl-2-hydroxy-3-oxobutanoate + NADPH + H(+) [RHEA:13493]
Step 3 of 4: dihydroxy-acid dehydratase (EC 4.2.1.9). Genes: ilvD (F7732_04195, A0A7V7RQY9)
  (2R)-2,3-dihydroxy-3-methylbutanoate = 3-methyl-2-oxobutanoate + H2O [RHEA:24809]
  (2R,3R)-2,3-dihydroxy-3-methylpentanoate = (S)-3-methyl-2-oxopentanoate + H2O [RHEA:27694]
Step 4 of 4: branched-chain-amino-acid transaminase (EC 2.6.1.42). Genes: F7732_04660 (A0A7V7RQT1)
  L-valine + 2-oxoglutarate = 3-methyl-2-oxobutanoate + L-glutamate [RHEA:24813]
  L-isoleucine + 2-oxoglutarate = (S)-3-methyl-2-oxopentanoate + L-glutamate [RHEA:24801]
  L-leucine + 2-oxoglutarate = 4-methyl-2-oxopentanoate + L-glutamate [RHEA:18321]
